3,4-dihydroxybenzoate biosynthesis in Mycolicibacterium hippocampi

Class: Aromatic compound metabolism. Proteins placed by automatic annotation (unreviewed entries).

Sub-pathway: 3,4-dihydroxybenzoate from 3-dehydroquinate
Step 2 of 2: 3-dehydroshikimate dehydratase (EC 4.2.1.118). Genes: HLY00_4353 (A0A850PXK2)
  3-dehydroshikimate = 3,4-dihydroxybenzoate + H2O [RHEA:24848]
